7-cyano-7-deazaguanine biosynthesis in Brevibacillus nitrificans

Class: Purine metabolism. Proteins placed by automatic annotation (unreviewed entries).

Member: 6-carboxytetrahydropterin synthase (EC 4.1.2.50). Genes: queD (EDM59_28335, A0A3M8CTV8)
  7,8-dihydroneopterin 3'-triphosphate + H2O = 6-carboxy-5,6,7,8-tetrahydropterin + triphosphate + acetaldehyde + 2 H(+) [RHEA:27966]
Member: 7-carboxy-7-deazaguanine synthase (EC 4.3.99.3). Genes: queE (EDM59_28330, A0A3M8CTQ5)
  6-carboxy-5,6,7,8-tetrahydropterin + H(+) = 7-carboxy-7-carbaguanine + NH4(+) [RHEA:27974]
Member: 7-cyano-7-deazaguanine synthase (EC 6.3.4.20). Genes: queC (EDM59_28340, A0A3M8CWF5)
  7-carboxy-7-carbaguanine + NH4(+) + 2 ATP = 7-cyano-7-carbaguanine + 2 AMP + 2 diphosphate + 2 H(+) [RHEA:27982]
